Organism: Yersinia ruckeri. Proteins placed by automatic annotation (unreviewed entries).

Sub-pathway: (S)-dihydroorotate from bicarbonate
Step 1 of 3: carbamoyl-phosphate synthase (glutamine-hydrolyzing) (EC 6.3.5.5); glutaminase (EC 3.5.1.2). Genes: carA (NCTC10476_01510, A0A085UBH9)
  hydrogencarbonate + L-glutamine + 2 ATP + H2O = carbamoyl phosphate + L-glutamate + 2 ADP + phosphate + 2 H(+) [RHEA:18633]
  L-glutamine + H2O = L-glutamate + NH4(+) [RHEA:15889]
Step 1 of 3: carbamoyl-phosphate synthase (glutamine-hydrolyzing) (EC 6.3.5.5); carbamoyl-phosphate synthase (ammonia) (EC 6.3.4.16). Genes: carB (NCTC10476_01509, A0A085UBH8)
  hydrogencarbonate + L-glutamine + 2 ATP + H2O = carbamoyl phosphate + L-glutamate + 2 ADP + phosphate + 2 H(+) [RHEA:18633]
  hydrogencarbonate + NH4(+) + 2 ATP = carbamoyl phosphate + 2 ADP + phosphate + 2 H(+) [RHEA:18029]
Step 2 of 3: aspartate carbamoyltransferase (EC 2.1.3.2). Genes: pyrB (NCTC10476_02525, A0A085UAS6)
  carbamoyl phosphate + L-aspartate = N-carbamoyl-L-aspartate + phosphate + H(+) [RHEA:20013]
Step 3 of 3: dihydroorotase (EC 3.5.2.3). Genes: b1062 (NCTC10476_00672, A0A085UA22)
  (S)-dihydroorotate + H2O = N-carbamoyl-L-aspartate + H(+) [RHEA:24296]

Sub-pathway: orotate from (S)-dihydroorotate (quinone route)
Step 1 of 1: dihydroorotate dehydrogenase (quinone) (EC 1.3.5.2). Genes: pyrD (NCTC10476_00714, A0A0A8VHW1)
  (S)-dihydroorotate + a quinone = orotate + a quinol [RHEA:30187]

Sub-pathway: UMP from orotate
Step 1 of 2: orotate phosphoribosyltransferase (EC 2.4.2.10). Genes: pyrE (NCTC10476_02154, A0A085U3R4)
  orotidine 5'-phosphate + diphosphate = orotate + 5-phospho-alpha-D-ribose 1-diphosphate [RHEA:10380]
Step 2 of 2: orotidine-5'-phosphate decarboxylase (EC 4.1.1.23). Genes: pyrF (NCTC10476_00379, A0A085U7G9)
  orotidine 5'-phosphate + H(+) = UMP + CO2 [RHEA:11596]

Pathway: UMP biosynthesis via de novo pathway (pyrimidine metabolism) in Yersinia ruckeri.
